Organism: Sorghum bicolor
Source: PlantRegMap
Method: promoter scan with the factor's binding motif, no further support

Genes with the motif in their promoter (1168):
Sobic.001G000900, Sobic.001G010000, Sobic.001G011600, Sobic.001G015700, Sobic.001G017100, Sobic.001G021900, Sobic.001G025101, Sobic.001G025201, Sobic.001G026900, Sobic.001G027100, Sobic.001G030500, Sobic.001G031000, Sobic.001G038601, Sobic.001G046400, Sobic.001G048500, Sobic.001G051500, Sobic.001G054500, Sobic.001G060600, Sobic.001G061000, Sobic.001G061900, Sobic.001G063800, Sobic.001G071300, Sobic.001G072500, Sobic.001G090400, Sobic.001G093200,
Sobic.001G103600, Sobic.001G105800, Sobic.001G110100, Sobic.001G111700, Sobic.001G113200, Sobic.001G113400, Sobic.001G114800, Sobic.001G119000, Sobic.001G120700, Sobic.001G124100, Sobic.001G124900, Sobic.001G129150, Sobic.001G129650, Sobic.001G130700, Sobic.001G134000, Sobic.001G135400, Sobic.001G139001, Sobic.001G141400, Sobic.001G142400, Sobic.001G142900, Sobic.001G144700, Sobic.001G148300, Sobic.001G150066, Sobic.001G151200, Sobic.001G152400,
Sobic.001G152600, Sobic.001G155100, Sobic.001G155300, Sobic.001G156300, Sobic.001G164700, Sobic.001G165801, Sobic.001G167800, Sobic.001G168400, Sobic.001G168700, Sobic.001G175600, Sobic.001G183100, Sobic.001G184400, Sobic.001G190400, Sobic.001G202133, Sobic.001G215201, Sobic.001G224200, Sobic.001G227500, Sobic.001G228300, Sobic.001G237800, Sobic.001G238600, Sobic.001G240850, Sobic.001G243666, Sobic.001G244300, Sobic.001G246101, Sobic.001G252300,
Sobic.001G256400, Sobic.001G259100, Sobic.001G259300, Sobic.001G261200, Sobic.001G261448, Sobic.001G262500, Sobic.001G265400, Sobic.001G270700, Sobic.001G272000, Sobic.001G277300, Sobic.001G281300, Sobic.001G283100, Sobic.001G284100, Sobic.001G286000, Sobic.001G286050, Sobic.001G288800, Sobic.001G291200, Sobic.001G292100, Sobic.001G294300, Sobic.001G294500, Sobic.001G300066, Sobic.001G305800, Sobic.001G311000, Sobic.001G312100, Sobic.001G312200,
Sobic.001G317300, Sobic.001G318432, Sobic.001G320000, Sobic.001G320700, Sobic.001G322900, Sobic.001G325600, Sobic.001G328100, Sobic.001G329200, Sobic.001G329800, Sobic.001G334100, Sobic.001G335800, Sobic.001G342900, Sobic.001G346900, Sobic.001G347400, Sobic.001G348200, Sobic.001G350100, Sobic.001G353300, Sobic.001G353400, Sobic.001G354000, Sobic.001G359500, Sobic.001G366300, Sobic.001G366700, Sobic.001G369300, Sobic.001G376501, Sobic.001G377600,
Sobic.001G388200, Sobic.001G389700, Sobic.001G396050, Sobic.001G402600, Sobic.001G409800, Sobic.001G409850, Sobic.001G410800, Sobic.001G417000, Sobic.001G418100, Sobic.001G424400, Sobic.001G425750, Sobic.001G427800, Sobic.001G429400, Sobic.001G431400, Sobic.001G432000, Sobic.001G432100, Sobic.001G434800, Sobic.001G437400, Sobic.001G441300, Sobic.001G447700, Sobic.001G451200, Sobic.001G457500, Sobic.001G457600, Sobic.001G457800, Sobic.001G458300,
Sobic.001G462600, Sobic.001G465700, Sobic.001G470800, Sobic.001G472200, Sobic.001G481000, Sobic.001G488000, Sobic.001G489000, Sobic.001G494500, Sobic.001G496200, Sobic.001G499800, Sobic.001G502450, Sobic.001G509100, Sobic.001G509200, Sobic.001G509700, Sobic.001G516800, Sobic.001G518200, Sobic.001G523200, Sobic.001G523500, Sobic.001G526600, Sobic.001G527200, Sobic.001G535100, Sobic.001G536300, Sobic.001G538425, Sobic.001G540900, Sobic.001G541000,
Sobic.002G002700, Sobic.002G006100, Sobic.002G007700, Sobic.002G007900, Sobic.002G008200, Sobic.002G009500, Sobic.002G010150, Sobic.002G016200, Sobic.002G018600, Sobic.002G019200, Sobic.002G022300, Sobic.002G022800, Sobic.002G023000, Sobic.002G025300, Sobic.002G027401, Sobic.002G030400, Sobic.002G030500, Sobic.002G035700, Sobic.002G035900, Sobic.002G040900, Sobic.002G044900, Sobic.002G048001, Sobic.002G050000, Sobic.002G051600, Sobic.002G051700,
Sobic.002G051900, Sobic.002G056900, Sobic.002G057550, Sobic.002G059100, Sobic.002G059700, Sobic.002G060400, Sobic.002G060700, Sobic.002G064600, Sobic.002G064700, Sobic.002G072000, Sobic.002G073800, Sobic.002G074900, Sobic.002G075000, Sobic.002G075400, Sobic.002G075700, Sobic.002G077400, Sobic.002G078100, Sobic.002G078200, Sobic.002G078600, Sobic.002G079300, Sobic.002G079900, Sobic.002G084400, Sobic.002G088300, Sobic.002G090500, Sobic.002G092300,
Sobic.002G095300, Sobic.002G096000, Sobic.002G100832, Sobic.002G104900, Sobic.002G105350, Sobic.002G106800, Sobic.002G108100, Sobic.002G110400, Sobic.002G111800, Sobic.002G114900, Sobic.002G118500, Sobic.002G124100, Sobic.002G125400, Sobic.002G126200, Sobic.002G126800, Sobic.002G128750, Sobic.002G129800, Sobic.002G130350, Sobic.002G131400, Sobic.002G131500, Sobic.002G134400, Sobic.002G134700, Sobic.002G135000, Sobic.002G139000, Sobic.002G150700,
Sobic.002G151000, Sobic.002G151400, Sobic.002G153050, Sobic.002G154501, Sobic.002G165300, Sobic.002G169200, Sobic.002G169400, Sobic.002G169633, Sobic.002G173100, Sobic.002G181132, Sobic.002G187300, Sobic.002G188100, Sobic.002G193500, Sobic.002G194201, Sobic.002G197100, Sobic.002G201600, Sobic.002G203200, Sobic.002G204300, Sobic.002G204900, Sobic.002G206900, Sobic.002G210200, Sobic.002G214400, Sobic.002G215800, Sobic.002G216650, Sobic.002G220000,
Sobic.002G221200, Sobic.002G223300, Sobic.002G231300, Sobic.002G232800, Sobic.002G235200, Sobic.002G239200, Sobic.002G245200, Sobic.002G247800, Sobic.002G249800, Sobic.002G251600, Sobic.002G255700, Sobic.002G256700, Sobic.002G256800, Sobic.002G257750, Sobic.002G263700, Sobic.002G264900, Sobic.002G268600, Sobic.002G271800, Sobic.002G272600, Sobic.002G282400, Sobic.002G284500, Sobic.002G288400, Sobic.002G289200, Sobic.002G292200, Sobic.002G292300,
Sobic.002G292900, Sobic.002G293200, Sobic.002G293300, Sobic.002G294900, Sobic.002G300900, Sobic.002G301600, Sobic.002G301700, Sobic.002G304801, Sobic.002G312000, Sobic.002G312300, Sobic.002G314300, Sobic.002G321500, Sobic.002G322000, Sobic.002G322800, Sobic.002G324900, Sobic.002G326050, Sobic.002G328250, Sobic.002G330100, Sobic.002G331800, Sobic.002G332000, Sobic.002G332200, Sobic.002G335400, Sobic.002G341700, Sobic.002G343200, Sobic.002G343300,
Sobic.002G344500, Sobic.002G346900, Sobic.002G348600, Sobic.002G350600, Sobic.002G351200, Sobic.002G351500, Sobic.002G352301, Sobic.002G352501, Sobic.002G352800, Sobic.002G355100, Sobic.002G357300, Sobic.002G359100, Sobic.002G361700, Sobic.002G362900, Sobic.002G369301, Sobic.002G369800, Sobic.002G375000, Sobic.002G378800, Sobic.002G382100, Sobic.002G384400, Sobic.002G385601, Sobic.002G387400, Sobic.002G388600, Sobic.002G388800, Sobic.002G389301,
Sobic.002G390700, Sobic.002G392500, Sobic.002G392800, Sobic.002G400400, Sobic.002G401700, Sobic.002G403000, Sobic.002G403500, Sobic.002G408600, Sobic.002G413900, Sobic.002G416000, Sobic.002G418500, Sobic.002G418600, Sobic.002G421100, Sobic.002G425900, Sobic.002G426000, Sobic.003G002300, Sobic.003G003300, Sobic.003G003450, Sobic.003G005266, Sobic.003G008300, Sobic.003G010500, Sobic.003G014200, Sobic.003G018300, Sobic.003G019200, Sobic.003G019400,
Sobic.003G021300, Sobic.003G029100, Sobic.003G030000, Sobic.003G031500, Sobic.003G033100, Sobic.003G036200, Sobic.003G039300, Sobic.003G039600, Sobic.003G045501, Sobic.003G051700, Sobic.003G051800, Sobic.003G052800, Sobic.003G054500, Sobic.003G054600, Sobic.003G057650, Sobic.003G063300, Sobic.003G067500, Sobic.003G067900, Sobic.003G070200, Sobic.003G070500, Sobic.003G070700, Sobic.003G089400, Sobic.003G090300, Sobic.003G097600, Sobic.003G098300,
Sobic.003G098650, Sobic.003G101700, Sobic.003G103100, Sobic.003G108600, Sobic.003G109300, Sobic.003G109900, Sobic.003G112900, Sobic.003G117100, Sobic.003G117850, Sobic.003G125200, Sobic.003G126100, Sobic.003G127300, Sobic.003G127400, Sobic.003G131100, Sobic.003G133800, Sobic.003G143401, Sobic.003G146400, Sobic.003G156733, Sobic.003G177600, Sobic.003G178800, Sobic.003G191750, Sobic.003G201100, Sobic.003G203600, Sobic.003G206300, Sobic.003G210900,
Sobic.003G213300, Sobic.003G219700, Sobic.003G223400, Sobic.003G224600, Sobic.003G228400, Sobic.003G228500, Sobic.003G232332, Sobic.003G234101, Sobic.003G236501, Sobic.003G237201, Sobic.003G238400, Sobic.003G250900, Sobic.003G251700, Sobic.003G252600, Sobic.003G252850, Sobic.003G253600, Sobic.003G255700, Sobic.003G258300, Sobic.003G261400, Sobic.003G272200, Sobic.003G276400, Sobic.003G284600, Sobic.003G286500, Sobic.003G286800, Sobic.003G287300,
Sobic.003G288600, Sobic.003G295200, Sobic.003G302532, Sobic.003G304900, Sobic.003G313200, Sobic.003G324200, Sobic.003G330100, Sobic.003G330400, Sobic.003G336400, Sobic.003G336500, Sobic.003G338200, Sobic.003G338966, Sobic.003G339600, Sobic.003G347520, Sobic.003G350500, Sobic.003G351300, Sobic.003G351401, Sobic.003G361000, Sobic.003G362300, Sobic.003G380600, Sobic.003G384500, Sobic.003G396100, Sobic.003G396200, Sobic.003G401900, Sobic.003G404800,
Sobic.003G427800, Sobic.003G436100, Sobic.003G438100, Sobic.003G442100, Sobic.003G443100, Sobic.004G004400, Sobic.004G004800, Sobic.004G007400, Sobic.004G019700, Sobic.004G019800, Sobic.004G020600, Sobic.004G021900, Sobic.004G025800, Sobic.004G031900, Sobic.004G038850, Sobic.004G040700, Sobic.004G042501, Sobic.004G049500, Sobic.004G050300, Sobic.004G050400, Sobic.004G051500, Sobic.004G052700, Sobic.004G053100, Sobic.004G053400, Sobic.004G057100,
Sobic.004G059200, Sobic.004G060400, Sobic.004G060500, Sobic.004G061701, Sobic.004G061800, Sobic.004G069700, Sobic.004G073232, Sobic.004G074500, Sobic.004G075351, Sobic.004G075900, Sobic.004G077800, Sobic.004G077900, Sobic.004G078700, Sobic.004G082151, Sobic.004G082500, Sobic.004G085600, Sobic.004G086300, Sobic.004G086900, Sobic.004G087600, Sobic.004G090900, Sobic.004G093300, Sobic.004G105300, Sobic.004G111650, Sobic.004G116050, Sobic.004G129100,
Sobic.004G133400, Sobic.004G135200, Sobic.004G138750, Sobic.004G140850, Sobic.004G142201, Sobic.004G142500, Sobic.004G145300, Sobic.004G147700, Sobic.004G154532, Sobic.004G159200, Sobic.004G168200, Sobic.004G168900, Sobic.004G170500, Sobic.004G172000, Sobic.004G182800, Sobic.004G184500, Sobic.004G187000, Sobic.004G193200, Sobic.004G193350, Sobic.004G196200, Sobic.004G198600, Sobic.004G206100, Sobic.004G210200, Sobic.004G217450, Sobic.004G218800,
Sobic.004G224200, Sobic.004G225300, Sobic.004G239800, Sobic.004G241700, Sobic.004G242300, Sobic.004G247400, Sobic.004G250000, Sobic.004G263400, Sobic.004G264900, Sobic.004G268400, Sobic.004G269300, Sobic.004G277501, Sobic.004G282500, Sobic.004G286600, Sobic.004G287000, Sobic.004G291100, Sobic.004G291900, Sobic.004G296700, Sobic.004G298000, Sobic.004G298500, Sobic.004G298600, Sobic.004G300100, Sobic.004G303700, Sobic.004G304800, Sobic.004G309000,
Sobic.004G309600, Sobic.004G311750, Sobic.004G312300, Sobic.004G313200, Sobic.004G313800, Sobic.004G315300, Sobic.004G324700, Sobic.004G326100, Sobic.004G338100, Sobic.004G338800, Sobic.004G347833, Sobic.004G348000, Sobic.004G349600, Sobic.004G350600, Sobic.004G351866, Sobic.004G351932, Sobic.004G352600, Sobic.004G353200, Sobic.004G353300, Sobic.004G355000, Sobic.004G356800, Sobic.004G359400, Sobic.005G008500, Sobic.005G009200, Sobic.005G009300,
Sobic.005G016300, Sobic.005G018050, Sobic.005G018500, Sobic.005G024400, Sobic.005G024500, Sobic.005G025001, Sobic.005G026700, Sobic.005G027840, Sobic.005G030200, Sobic.005G031400, Sobic.005G031500, Sobic.005G035600, Sobic.005G039000, Sobic.005G041000, Sobic.005G046001, Sobic.005G046100, Sobic.005G048700, Sobic.005G048800, Sobic.005G049475, Sobic.005G050800, Sobic.005G054401, Sobic.005G059600, Sobic.005G061000, Sobic.005G063700, Sobic.005G066700,
Sobic.005G070600, Sobic.005G075301, Sobic.005G077001, Sobic.005G077600, Sobic.005G078132, Sobic.005G080400, Sobic.005G080501, Sobic.005G085000, Sobic.005G085800, Sobic.005G096400, Sobic.005G097400, Sobic.005G097800, Sobic.005G099550, Sobic.005G102900, Sobic.005G106101, Sobic.005G111550, Sobic.005G113300, Sobic.005G113766, Sobic.005G114500, Sobic.005G116601, Sobic.005G117001, Sobic.005G118300, Sobic.005G127800, Sobic.005G128800, Sobic.005G133000,
Sobic.005G133300, Sobic.005G133350, Sobic.005G136200, Sobic.005G137300, Sobic.005G138500, Sobic.005G141900, Sobic.005G142400, Sobic.005G144201, Sobic.005G145201, Sobic.005G154800, Sobic.005G158400, Sobic.005G160500, Sobic.005G164300, Sobic.005G164700, Sobic.005G165950, Sobic.005G168300, Sobic.005G170500, Sobic.005G171600, Sobic.005G172700, Sobic.005G175300, Sobic.005G181000, Sobic.005G184200, Sobic.005G189100, Sobic.005G190700, Sobic.005G191101,
Sobic.005G197100, Sobic.005G198600, Sobic.005G199300, Sobic.005G200200, Sobic.005G201700, Sobic.005G204400, Sobic.005G206601, Sobic.005G207550, Sobic.005G207800, Sobic.005G208600, Sobic.005G208700, Sobic.005G210600, Sobic.005G211301, Sobic.005G212300, Sobic.005G220740, Sobic.005G220800, Sobic.005G225800, Sobic.005G226900, Sobic.005G229100, Sobic.005G229900, Sobic.005G230100, Sobic.005G232000, Sobic.006G016700, Sobic.006G022400, Sobic.006G029400,
Sobic.006G030250, Sobic.006G035950, Sobic.006G038050, Sobic.006G041266, Sobic.006G041432, Sobic.006G041750, Sobic.006G050050, Sobic.006G051700, Sobic.006G051750, Sobic.006G062900, Sobic.006G064300, Sobic.006G073001, Sobic.006G073500, Sobic.006G079100, Sobic.006G081800, Sobic.006G082700, Sobic.006G083100, Sobic.006G083700, Sobic.006G084701, Sobic.006G088500, Sobic.006G096600, Sobic.006G097800, Sobic.006G098900, Sobic.006G099200, Sobic.006G107332,
Sobic.006G108766, Sobic.006G114100, Sobic.006G118150, Sobic.006G120400, Sobic.006G121300, Sobic.006G127750, Sobic.006G128233, Sobic.006G129300, Sobic.006G131700, Sobic.006G132300, Sobic.006G132400, Sobic.006G134500, Sobic.006G135500, Sobic.006G137100, Sobic.006G139700, Sobic.006G142299, Sobic.006G146300, Sobic.006G150200, Sobic.006G154400, Sobic.006G155500, Sobic.006G172651, Sobic.006G175100, Sobic.006G175900, Sobic.006G190200, Sobic.006G191400,
Sobic.006G208050, Sobic.006G209000, Sobic.006G215700, Sobic.006G219150, Sobic.006G223700, Sobic.006G223800, Sobic.006G226601, Sobic.006G234433, Sobic.006G234601, Sobic.006G236500, Sobic.006G237300, Sobic.006G238500, Sobic.006G238700, Sobic.006G240700, Sobic.006G248600, Sobic.006G249700, Sobic.006G261800, Sobic.006G266100, Sobic.006G269700, Sobic.006G269800, Sobic.006G270000, Sobic.006G270400, Sobic.006G274300, Sobic.006G278500, Sobic.007G005400,
Sobic.007G013200, Sobic.007G013400, Sobic.007G013500, Sobic.007G018000, Sobic.007G024800, Sobic.007G025600, Sobic.007G030100, Sobic.007G032100, Sobic.007G033100, Sobic.007G033800, Sobic.007G035300, Sobic.007G036800, Sobic.007G041200, Sobic.007G043000, Sobic.007G044100, Sobic.007G044300, Sobic.007G045500, Sobic.007G049733, Sobic.007G051300, Sobic.007G055000, Sobic.007G057500, Sobic.007G061800, Sobic.007G061900, Sobic.007G070900, Sobic.007G074200,
Sobic.007G075351, Sobic.007G077300, Sobic.007G081200, Sobic.007G086800, Sobic.007G090430, Sobic.007G090448, Sobic.007G090537, Sobic.007G098400, Sobic.007G100032, Sobic.007G102500, Sobic.007G103200, Sobic.007G109200, Sobic.007G111901, Sobic.007G116733, Sobic.007G116800, Sobic.007G120800, Sobic.007G126300, Sobic.007G126900, Sobic.007G130900, Sobic.007G132100, Sobic.007G139950, Sobic.007G141300, Sobic.007G143600, Sobic.007G145000, Sobic.007G146500,
Sobic.007G148000, Sobic.007G150200, Sobic.007G154701, Sobic.007G156000, Sobic.007G164200, Sobic.007G165300, Sobic.007G167200, Sobic.007G168700, Sobic.007G169000, Sobic.007G172600, Sobic.007G176600, Sobic.007G180050, Sobic.007G184001, Sobic.007G186300, Sobic.007G186400, Sobic.007G187700, Sobic.007G188400, Sobic.007G193700, Sobic.007G193800, Sobic.007G195900, Sobic.007G196000, Sobic.007G199300, Sobic.007G203000, Sobic.007G203850, Sobic.007G204600,
Sobic.007G206300, Sobic.007G212900, Sobic.007G213800, Sobic.007G214700, Sobic.007G215600, Sobic.007G216800, Sobic.007G217600, Sobic.007G219300, Sobic.007G220033, Sobic.007G221700, Sobic.007G223200, Sobic.007G224300, Sobic.007G225300, Sobic.008G002800, Sobic.008G003300, Sobic.008G006350, Sobic.008G007300, Sobic.008G007400, Sobic.008G007900, Sobic.008G008200, Sobic.008G009450, Sobic.008G012200, Sobic.008G015400, Sobic.008G015500, Sobic.008G019100,
Sobic.008G021500, Sobic.008G030501, Sobic.008G035000, Sobic.008G035600, Sobic.008G035800, Sobic.008G036400, Sobic.008G041000, Sobic.008G042200, Sobic.008G045100, Sobic.008G049200, Sobic.008G049701, Sobic.008G060300, Sobic.008G075350, Sobic.008G077600, Sobic.008G079100, Sobic.008G081300, Sobic.008G085350, Sobic.008G087833, Sobic.008G092600, Sobic.008G093200, Sobic.008G095100, Sobic.008G096050, Sobic.008G097966, Sobic.008G099000, Sobic.008G100100,
Sobic.008G109900, Sobic.008G112300, Sobic.008G118050, Sobic.008G127600, Sobic.008G129700, Sobic.008G131700, Sobic.008G135000, Sobic.008G135100, Sobic.008G135901, Sobic.008G137800, Sobic.008G147000, Sobic.008G147200, Sobic.008G147400, Sobic.008G149200, Sobic.008G150200, Sobic.008G154000, Sobic.008G155150, Sobic.008G159601, Sobic.008G163100, Sobic.008G164300, Sobic.008G167600, Sobic.008G168300, Sobic.008G170000, Sobic.008G170900, Sobic.008G171050,
Sobic.008G173800, Sobic.008G179500, Sobic.008G180400, Sobic.008G181200, Sobic.008G181600, Sobic.008G183200, Sobic.008G185600, Sobic.008G186700, Sobic.008G188000, Sobic.009G011800, Sobic.009G012300, Sobic.009G015400, Sobic.009G015900, Sobic.009G020900, Sobic.009G021900, Sobic.009G022500, Sobic.009G030900, Sobic.009G031100, Sobic.009G032900, Sobic.009G036800, Sobic.009G037600, Sobic.009G040400, Sobic.009G041600, Sobic.009G042200, Sobic.009G042300,
Sobic.009G047800, Sobic.009G047900, Sobic.009G052901, Sobic.009G054500, Sobic.009G057800, Sobic.009G062900, Sobic.009G064600, Sobic.009G067400, Sobic.009G069901, Sobic.009G074100, Sobic.009G079600, Sobic.009G088700, Sobic.009G093000, Sobic.009G094900, Sobic.009G104100, Sobic.009G106900, Sobic.009G107080, Sobic.009G116900, Sobic.009G117100, Sobic.009G122700, Sobic.009G125400, Sobic.009G125500, Sobic.009G127000, Sobic.009G129800, Sobic.009G130900,
Sobic.009G133000, Sobic.009G134400, Sobic.009G135900, Sobic.009G139400, Sobic.009G139500, Sobic.009G140300, Sobic.009G141900, Sobic.009G145200, Sobic.009G148900, Sobic.009G150100, Sobic.009G155800, Sobic.009G158150, Sobic.009G161100, Sobic.009G171900, Sobic.009G172100, Sobic.009G173500, Sobic.009G173700, Sobic.009G174833, Sobic.009G174900, Sobic.009G178700, Sobic.009G179400, Sobic.009G180500, Sobic.009G185100, Sobic.009G194100, Sobic.009G195400,
Sobic.009G195500, Sobic.009G203733, Sobic.009G203800, Sobic.009G204400, Sobic.009G204501, Sobic.009G204601, Sobic.009G205000, Sobic.009G205400, Sobic.009G209500, Sobic.009G213200, Sobic.009G213300, Sobic.009G213950, Sobic.009G214300, Sobic.009G219400, Sobic.009G222100, Sobic.009G233800, Sobic.009G236900, Sobic.009G237800, Sobic.009G240000, Sobic.009G244450, Sobic.009G247300, Sobic.009G248700, Sobic.009G249100, Sobic.009G249200, Sobic.009G254600,
Sobic.009G255200, Sobic.009G255300, Sobic.009G255400, Sobic.010G001800, Sobic.010G002700, Sobic.010G002800, Sobic.010G003800, Sobic.010G004001, Sobic.010G004200, Sobic.010G006200, Sobic.010G007700, Sobic.010G008400, Sobic.010G008466, Sobic.010G009300, Sobic.010G012001, Sobic.010G014850, Sobic.010G015100, Sobic.010G016500, Sobic.010G020700, Sobic.010G021200, Sobic.010G024800, Sobic.010G024900, Sobic.010G026850, Sobic.010G032100, Sobic.010G034500,
Sobic.010G034600, Sobic.010G035801, Sobic.010G036400, Sobic.010G038000, Sobic.010G038400, Sobic.010G039000, Sobic.010G041301, Sobic.010G044900, Sobic.010G046100, Sobic.010G046200, Sobic.010G046300, Sobic.010G046400, Sobic.010G046900, Sobic.010G047200, Sobic.010G048400, Sobic.010G048800, Sobic.010G049900, Sobic.010G050100, Sobic.010G052900, Sobic.010G053900, Sobic.010G054800, Sobic.010G055500, Sobic.010G059400, Sobic.010G059500, Sobic.010G060600,
Sobic.010G061500, Sobic.010G061800, Sobic.010G063433, Sobic.010G064500, Sobic.010G068051, Sobic.010G068950, Sobic.010G069700, Sobic.010G073300, Sobic.010G074366, Sobic.010G077250, Sobic.010G080600, Sobic.010G081300, Sobic.010G081500, Sobic.010G082500, Sobic.010G084400, Sobic.010G085200, Sobic.010G086200, Sobic.010G087100, Sobic.010G088100, Sobic.010G090301, Sobic.010G091300, Sobic.010G092400, Sobic.010G093400, Sobic.010G096900, Sobic.010G101400,
Sobic.010G105600, Sobic.010G109600, Sobic.010G114800, Sobic.010G116700, Sobic.010G118300, Sobic.010G128400, Sobic.010G128601, Sobic.010G134300, Sobic.010G134650, Sobic.010G134801, Sobic.010G139550, Sobic.010G144000, Sobic.010G148600, Sobic.010G149000, Sobic.010G151200, Sobic.010G153300, Sobic.010G153466, Sobic.010G167266, Sobic.010G180800, Sobic.010G181150, Sobic.010G182800, Sobic.010G185600, Sobic.010G190350, Sobic.010G193900, Sobic.010G194200,
Sobic.010G195301, Sobic.010G195450, Sobic.010G197900, Sobic.010G199900, Sobic.010G201500, Sobic.010G202800, Sobic.010G202900, Sobic.010G205700, Sobic.010G206400, Sobic.010G210600, Sobic.010G211500, Sobic.010G212100, Sobic.010G216200, Sobic.010G223700, Sobic.010G224400, Sobic.010G230200, Sobic.010G234100, Sobic.010G235400, Sobic.010G235800, Sobic.010G238800, Sobic.010G244000, Sobic.010G244701, Sobic.010G249000, Sobic.010G249900, Sobic.010G250000,
Sobic.010G252000, Sobic.010G253000, Sobic.010G256300, Sobic.010G257400, Sobic.010G257500, Sobic.010G258600, Sobic.010G258700, Sobic.010G261800, Sobic.010G265800, Sobic.010G266800, Sobic.010G268300, Sobic.010G271600, Sobic.010G275600, Sobic.K002200, Sobic.K014100, Sobic.K022000, Sobic.K023400, Sobic.K040800

Regulon: Sobic.004G319700 targets
